A KEGG organism pathway
Organism: Tuwongella immobilis (Prokaryotes > Bacteria > Planctomycetota > Tuwongella)
Derived from the reference map by orthology, which does not show that the pathway is active here.
Only part of this genome's gene assignments is listed here.

Genes
- GMBLW1_01550: sulfatase : Sulfatase OS=Chthoniobacter flavus Ellin428 GN=CfE428DRAFT_0619 PE=4 SV=1: Sulfatase [K01134; EC 3.1.6.8]
- GMBLW1_11030: arylsulfatase : Steryl-sulfatase OS=Chthoniobacter flavus Ellin428 GN=CfE428DRAFT_4754 PE=4 SV=1: Sulfatase: Sulfatase_C [K01134; EC 3.1.6.8]
- GMBLW1_36890: arylsulfatase : Sulfatase OS=Pirellula staleyi (strain ATCC 27377 / DSM 6068 / ICPB 4128) GN=Psta_1293 PE=4 SV=1: Sulfatase [K01134; EC 3.1.6.8]
- GMBLW1_48230: sulfatase : Sulfatase OS=Planctomyces limnophilus (strain ATCC 43296 / DSM 3776 / IFAM 1008 / 290) GN=Plim_1520 PE=4 SV=1: Sulfatase [K01134; EC 3.1.6.8]
- GMBLW1_10970: iduronate-2-sulfatase : Iduronate-2-sulfatase OS=Rhodopirellula europaea 6C GN=RE6C_03737 PE=4 SV=1: Sulfatase [K01136; EC 3.1.6.13]
- GMBLW1_20260: sialidase : Sialidase [Precursor] OS=Rhodopirellula baltica (strain SH1) GN=RB3353 PE=4 SV=1: BNR_2 [K01186; EC 3.2.1.18]

Name of this pathway: Lysosome - Tuwongella immobilis
KEGG pathway tim04142
Class: Cellular Processes > Transport and catabolism
